# Protein translocation > mitochondrion > inner mitochondrion membrane TIM translocation system > phosphatase component Tim50

Organism: Davidia involucrata
Source: MapMan bin assignment (PLAZA 5.0)

Genes assigned to this bin (2):
- Dinv10323
- Dinv40846

Identifier: 23.2.3.7
Parent bin: Protein translocation > mitochondrion > inner mitochondrion membrane TIM translocation system
